EMBL GEMs Lachnoclostridium phytofermentans ISDg: TCA cycle
Organism: Lachnoclostridium phytofermentans ISDg
3 reactions and 2 genes.
The model file names no subsystems; reactions are grouped by the subsystem or pathway that their identifiers have in BiGG, VMH, KEGG or MetaCyc, so a group may be only a fragment of its pathway.

1. Pyruvate carboxylase (PC), EC 6.4.1.1
   ATP + Bicarbonate + Pyruvate => ADP + H+ + Oxaloacetate + Phosphate  (cytosol)
   Genes: WP_012200450.1

2. Pyruvate dehydrogenase (dihydrolipoamide dehydrogenase) reversible (PDHcr), EC 1.8.1.4
   NAD+ + Dihydrolipoamide => H+ + NADH + Lipoamide  (cytosol)
   Genes: WP_012199571.1

3. Oxoglutarate dehydrogenase (lipoamide) (AKGDa), EC 1.2.4.2
   2-Oxoglutarate + H+ + Lipoamide <=> CO2 + S Succinyldihydrolipoamide  (cytosol)